Glycogen biosynthesis in Lynx pardinus

Class: Glycan biosynthesis. Proteins placed by automatic annotation (unreviewed entries).

Member: glycogen(starch) synthase (EC 2.4.1.11). Genes: LYPA_23C010120 (A0A485P8U1)
  [(1->4)-alpha-D-glucosyl](n) + UDP-alpha-D-glucose = [(1->4)-alpha-D-glucosyl](n+1) + UDP + H(+) [RHEA:18549]
Member: UTP--glucose-1-phosphate uridylyltransferase (EC 2.7.7.9). Genes: LYPA_23C021526 (A0A485NZY6)
  alpha-D-glucose 1-phosphate + UTP + H(+) = UDP-alpha-D-glucose + diphosphate [RHEA:19889]
